L-proline biosynthesis in Leptospira hartskeerlii

Class: Amino-acid biosynthesis. Proteins placed by automatic annotation (unreviewed entries).

Sub-pathway: L-glutamate 5-semialdehyde from L-glutamate
Step 1 of 2: glutamate 5-kinase (EC 2.7.2.11). Genes: proB (CH357_10665, A0A2M9XCS5)
  L-glutamate + ATP = L-glutamyl 5-phosphate + ADP [RHEA:14877]
Step 2 of 2: glutamate-5-semialdehyde dehydrogenase (EC 1.2.1.41). Genes: proA (CH357_10660, A0A2M9XCH4)
  L-glutamate 5-semialdehyde + phosphate + NADP(+) = L-glutamyl 5-phosphate + NADPH + H(+) [RHEA:19541]

Sub-pathway: L-proline from L-glutamate 5-semialdehyde
Step 1 of 1: pyrroline-5-carboxylate reductase (EC 1.5.1.2). Genes: proC (CH357_12065, A0A2M9XB85)
  L-proline + NADP(+) = (S)-1-pyrroline-5-carboxylate + NADPH + 2 H(+) [RHEA:14109]
  L-proline + NAD(+) = (S)-1-pyrroline-5-carboxylate + NADH + 2 H(+) [RHEA:14105]

Not placed at a step:
Other members. Genes: rocD (CH357_00300, A0A2M9XH72)
